# Glycerophospholipid metabolism - Gluconobacter sphaericus
KEGG pathway gsp00564
Organism: Gluconobacter sphaericus (Prokaryotes > Bacteria > Alphaproteobacteria > Gluconobacter)
The steps and any description are KEGG's general ones. This genome's genes are matched to them by orthology.
Class: Metabolism > Lipid metabolism

Phosphatidylcholine (PC) biosynthesis, PE => PC (module M00091, complete in this genome):
Step 1: Phosphatidylethanolamine => Phosphatidyl-N-methylethanolamine. S-Adenosyl-L-methionine + Phosphatidylethanolamine <=> S-Adenosyl-L-homocysteine + Phosphatidyl-N-methylethanolamine (R02056, EC 2.1.1.17). Catalysed by phosphatidylethanolamine/phosphatidyl-N-methylethanolamine N-methyltransferase: IGS75_10705.
Step 2: Phosphatidyl-N-methylethanolamine => Phosphatidyl-N-dimethylethanolamine. S-Adenosyl-L-methionine + Phosphatidyl-N-methylethanolamine <=> S-Adenosyl-L-homocysteine + Phosphatidyl-N-dimethylethanolamine (R03424, EC 2.1.1.71). Catalysed by phosphatidylethanolamine/phosphatidyl-N-methylethanolamine N-methyltransferase: IGS75_10705.
Step 3: Phosphatidyl-N-dimethylethanolamine => Phosphatidylcholine. S-Adenosyl-L-methionine + Phosphatidyl-N-dimethylethanolamine <=> S-Adenosyl-L-homocysteine + Phosphatidylcholine (R01320, EC 2.1.1.71). Catalysed by phosphatidylethanolamine/phosphatidyl-N-methylethanolamine N-methyltransferase: IGS75_10705.

Phosphatidylethanolamine (PE) biosynthesis, PA => PS => PE (module M00093, complete in this genome):
Step 1: Phosphatidate => CDP-diacylglycerol. CTP + Phosphatidate <=> Diphosphate + CDP-diacylglycerol (R01799, EC 2.7.7.41). Catalysed by phosphatidate cytidylyltransferase: IGS75_10465.
Step 2: CDP-diacylglycerol => Phosphatidylserine. CDP-diacylglycerol + L-Serine <=> CMP + Phosphatidylserine (R01800, EC 2.7.8.8). Catalysed by CDP-diacylglycerol---serine O-phosphatidyltransferase: IGS75_01930.
Step 3: Phosphatidylserine => Phosphatidylethanolamine. Phosphatidylserine <=> Phosphatidylethanolamine + CO2 (R02055, EC 4.1.1.65). Catalysed by phosphatidylserine decarboxylase: IGS75_01925.

Further reactions:
* Phosphatidylcholine => Choline phosphate + 1,2-Diacyl-sn-glycerol. Phosphatidylcholine + H2O <=> 1,2-Diacyl-sn-glycerol + Choline phosphate (R01312, EC 3.1.4.3). Catalysed by phospholipase C: IGS75_05575, IGS75_07960, IGS75_08790, IGS75_12155.
* sn-Glycero-3-phosphocholine => sn-Glycerol 3-phosphate + Choline. sn-Glycero-3-phosphocholine + H2O <=> Choline + sn-Glycerol 3-phosphate (R01030, EC 3.1.4.46). Catalysed by glycerophosphoryl diester phosphodiesterase: IGS75_09965.
* sn-Glycerol 3-phosphate <=> Glycerone phosphate. sn-Glycerol 3-phosphate + NAD+ <=> Glycerone phosphate + NADH + H+ (R00842, EC 1.1.1.94). Catalysed by glycerol-3-phosphate dehydrogenase (NAD(P)+): IGS75_10790.
* 1-Acyl-sn-glycerol 3-phosphate => Phosphatidate. Phosphatidate + CoA <=> 1-Acyl-sn-glycerol 3-phosphate + Acyl-CoA (R02241, EC 2.3.1.51). Catalysed by 1-acyl-sn-glycerol-3-phosphate acyltransferase: IGS75_01890.
* sn-Glycerol 3-phosphate <=> Glycerone phosphate. sn-Glycerol 3-phosphate + NADP+ <=> Glycerone phosphate + NADPH + H+ (R00844, EC 1.1.1.94). Catalysed by glycerol-3-phosphate dehydrogenase (NAD(P)+): IGS75_10790.
* sn-Glycerol 3-phosphate <=> Glycerone phosphate. sn-Glycerol 3-phosphate + FAD <=> Glycerone phosphate + FADH2 (R00848, EC 1.1.5.3). Catalysed by glycerol-3-phosphate dehydrogenase: glpD (IGS75_11810).
* sn-Glycerol 3-phosphate => 1-Acyl-sn-glycerol 3-phosphate. Acyl phosphate + sn-Glycerol 3-phosphate <=> 1-Acyl-sn-glycerol 3-phosphate + Orthophosphate (R12241, EC 2.3.1.275). Catalysed by acyl phosphate:glycerol-3-phosphate acyltransferase: plsY (IGS75_06940).
* Phosphatidylethanolamine => Ethanolamine phosphate + 1,2-Diacyl-sn-glycerol. Phosphatidylethanolamine + H2O <=> 1,2-Diacyl-sn-glycerol + Ethanolamine phosphate (R02052, EC 3.1.4.3). Catalysed by phospholipase C: IGS75_05575, IGS75_07960, IGS75_08790, IGS75_12155.
* sn-Glycero-3-phosphoethanolamine => Ethanolamine + sn-Glycerol 3-phosphate. sn-Glycero-3-phosphoethanolamine + H2O <=> Ethanolamine + sn-Glycerol 3-phosphate (R01470, EC 3.1.4.46). Catalysed by glycerophosphoryl diester phosphodiesterase: IGS75_09965.
* CDP-diacylglycerol => Phosphatidate. CDP-diacylglycerol + H2O <=> CMP + Phosphatidate (R01797, EC 3.6.1.26). Catalysed by CDP-diacylglycerol pyrophosphatase: IGS75_11060.
* CDP-diacylglycerol => Phosphatidylglycerophosphate. CDP-diacylglycerol + sn-Glycerol 3-phosphate <=> CMP + Phosphatidylglycerophosphate (R01801, EC 2.7.8.5). Catalysed by CDP-diacylglycerol---glycerol-3-phosphate 3-phosphatidyltransferase: pgsA (IGS75_12840).
* Phosphatidylglycerol => 1,2-Diacyl-sn-glycerol + 1,2-Diacyl-sn-glycerol. Phosphatidylglycerol + H2O <=> 1,2-Diacyl-sn-glycerol + sn-Glycerol 3-phosphate (R02027, EC 3.1.4.3). Catalysed by phospholipase C: IGS75_05575, IGS75_07960, IGS75_08790, IGS75_12155.
* Phosphatidylglycerol => Cardiolipin. 2 Phosphatidylglycerol <=> Cardiolipin + Glycerol (R07390, EC 2.7.8.-). Catalysed by cardiolipin synthase A/B: cls (IGS75_00365).

Modules complete in this genome:
* Phosphatidylcholine (PC) biosynthesis, PE => PC (M00091)
* Phosphatidylethanolamine (PE) biosynthesis, PA => PS => PE (M00093)
